# Pfkl
Organism: Mus musculus (translated from human by orthology)
Evidence: text mining, prediction, high-throughput screens or automatic expansion of pathway diagrams; not curated as such by hand
Identifier: P12382
Protein name: ATP-dependent 6-phosphofructokinase, liver type

Text-mined or predicted regulation:
1. Ins1 (Insulin-1) acts on Pfkl [REACH, Sparser; PMID 25131207]
2. Ins2 (Insulin-2) acts on Pfkl [REACH, Sparser; PMID 25131207]
3. Prkca acts on Pfkl [NetworKIN; PMID 17570479]
4. Transcription factors without a cited paper, each regulates transcription of Pfkl: Cebpa, Ctcf, E2f4, Egr1, Hnf4a, Tfap2c, Vdr [PAZAR, DoRothEA confidence D]; Foxp2, Hmgn3, Kdm5b, Mynn, Neurod1, Prdm14, Srebf2, Thap1 [ReMap, DoRothEA confidence D]; Tcf3 [ARACNe-GTEx, ReMap, DoRothEA confidence C]; Znf263 [PAZAR, ReMap, DoRothEA confidence B]
5. Phosphorylation at Ser775 by Ins1 [REACH, Sparser; PMID 25131207]; Ins2 [REACH, Sparser; PMID 25131207]